# Cell wall organisation > hemicellulose > mixed-linked glucan > D-glucan synthase (CSLH)

Organism: Eragrostis curvula
Source: MapMan bin assignment (PLAZA 5.0)

Genes assigned to this bin (4):
EJB05_01785, EJB05_19476, EJB05_37973, EJB05_37974

Identifier: 21.2.4.2
Parent bin: Cell wall organisation > hemicellulose > mixed-linked glucan
